Organism: Streptomyces lasalocidi. Proteins placed by automatic annotation (unreviewed entries).

Sub-pathway: L-cysteine from L-homocysteine and L-serine
Step 1 of 2: cystathionine beta-synthase (EC 4.2.1.22). Genes: E4U91_14265 (A0A4U5WGU3)
  L-homocysteine + L-serine = L,L-cystathionine + H2O [RHEA:10112]

Pathway: L-cysteine biosynthesis (amino-acid biosynthesis) in Streptomyces lasalocidi.
